L-serine biosynthesis in Leptospira kirschneri str. 200802841

Class: Amino-acid biosynthesis. Proteins placed by automatic annotation (unreviewed entries).

Sub-pathway: L-serine from 3-phospho-D-glycerate
Step 1 of 3: phosphoglycerate dehydrogenase (EC 1.1.1.95); 2-oxoglutarate reductase (EC 1.1.1.399). Genes: pdxB_1 (LEP1GSC131_0342, A0A828Y418)
  (2R)-3-phosphoglycerate + NAD(+) = 3-phosphooxypyruvate + NADH + H(+) [RHEA:12641]
  (R)-2-hydroxyglutarate + NAD(+) = 2-oxoglutarate + NADH + H(+) [RHEA:49612]
Step 2 of 3: phosphoserine transaminase (EC 2.6.1.52). Genes: serC (LEP1GSC131_3609, A0A828Y400)
  O-phospho-L-serine + 2-oxoglutarate = 3-phosphooxypyruvate + L-glutamate [RHEA:14329]
  4-(phosphooxy)-L-threonine + 2-oxoglutarate = (R)-3-hydroxy-2-oxo-4-phosphooxybutanoate + L-glutamate [RHEA:16573]
Step 3 of 3: phosphoserine phosphatase (EC 3.1.3.3). Genes: serB (LEP1GSC131_2349, A0A828XV57)
  O-phospho-D-serine + H2O = D-serine + phosphate [RHEA:24873]
  O-phospho-L-serine + H2O = L-serine + phosphate [RHEA:21208]
